Nitrogen metabolism in Mucuna pruriens

Class: Energy metabolism. Proteins placed by automatic annotation (unreviewed entries).

Member: glutamate synthase (NADH) (EC 1.4.1.14). Genes: CR513_51341 (A0A371EUA2), CR513_07057 (A0A371I0W2)
  2 L-glutamate + NAD(+) = L-glutamine + 2-oxoglutarate + NADH + H(+) [RHEA:13753]
Other members. Genes: FdGOGAT (CR513_35071, A0A371G086)
